MapMan bin: RNA processing > RNA modification > N6-threonylcarbamoylation > tRNA adenine-N6-methyltransferase
Species: Hordeum vulgare
Database: MapMan bin assignment (PLAZA 5.0)
Identifier: 16.5.2.4
Parent bin: RNA processing > RNA modification > N6-threonylcarbamoylation

Genes assigned to this bin (1):
- Horvu_MOREX_5H01G367700
